L-tryptophan degradation via kynurenine pathway in Anopheles stephensi

Class: Amino-acid degradation. Proteins placed by automatic annotation (unreviewed entries).

Sub-pathway: L-kynurenine from L-tryptophan
Step 1 of 2: tryptophan 2,3-dioxygenase (EC 1.13.11.11). Genes: ASTEI03185 (A0A182Y3Z9)
  L-tryptophan + O2 = N-formyl-L-kynurenine [RHEA:24536]
Step 2 of 2: arylformamidase (EC 3.5.1.9). Genes: ASTEI07368 (A0A182YFY2)
  N-formyl-L-kynurenine + H2O = L-kynurenine + formate + H(+) [RHEA:13009]
